One subsystem of KBase model GCF_000006175.1, a genome-scale metabolic model of Methanococcus voltae A3: 12 reactions and 12 genes.
The model file names no subsystems; reactions are grouped by the subsystem or pathway that their identifiers have in BiGG, VMH, KEGG or MetaCyc, so a group may be only a fragment of its pathway.

1. dihydrolipoylprotein:NAD+ oxidoreductase, EC 1.8.1.4
   NAD + Dihydrolipolprotein ⇌ NADH + H+ + Lipoylprotein  (cytosol)
   Genes: MVOL_RS03095

2. ATP:L-aspartate 4-phosphotransferase, EC 2.7.2.4
   ATP + L-Aspartate ⇌ ADP + 4-Phospho-L-aspartate  (cytosol)
   Genes: MVOL_RS04285

3. L-Aspartate-4-semialdehyde:NADP+ oxidoreductase (phosphorylating), EC 1.2.1.11
   NADPH + H+ + 4-Phospho-L-aspartate → NADP + Phosphate + L-Aspartate4-semialdehyde  (cytosol)
   Genes: MVOL_RS04860

4. L-Homoserine:NAD+ oxidoreductase, EC 1.1.1.3
   NAD + L-Homoserine ⇌ NADH + H+ + L-Aspartate4-semialdehyde  (cytosol)
   Genes: MVOL_RS06275

5. L-Homoserine:NADP+ oxidoreductase, EC 1.1.1.3
   NADP + L-Homoserine ⇌ NADPH + H+ + L-Aspartate4-semialdehyde  (cytosol)
   Genes: MVOL_RS06275

6. ATP:L-homoserine O-phosphotransferase, EC 2.7.1.39
   ATP + L-Homoserine ⇌ ADP + H+ + O-Phospho-L-homoserine  (cytosol)
   Genes: MVOL_RS06825

7. O-phospho-L-homoserine phosphate-lyase (adding water;L-threonine-forming), EC 4.2.3.1, 4.2.99.2
   H2O + O-Phospho-L-homoserine → Phosphate + L-Threonine  (cytosol)
   Genes: MVOL_RS06120

8. L-threonine ammonia-lyase (2-oxobutanoate-forming), EC 4.3.1.19
   L-Threonine → NH3 + 2-Oxobutyrate  (cytosol)

9. O-phospho-L-serine phosphohydrolase, EC 3.1.3.3
   H2O + phosphoserine → Phosphate + L-Serine  (cytosol)
   Genes: MVOL_RS04545 and MVOL_RS04160

10. L-serine ammonia-lyase, EC 4.2.1.13, 4.3.1.17, 4.3.1.19
   L-Serine ⇌ NH3 + Pyruvate  (cytosol)
   Genes: MVOL_RS03865

11. L-serine hydro-lyase [adding 1-C-(indol-3-yl)glycerol 3-phosphate; L-tryptophan and glyceraldehyde-3-phosphate-forming], EC 4.2.1.20
   L-Serine + Indoleglycerol phosphate → H2O + L-Tryptophan + Glyceraldehyde3-phosphate  (cytosol)
   Genes: MVOL_RS02850 and MVOL_RS02855

12. 3-Phospho-D-glycerate:NAD+ 2-oxidoreductase, EC 1.1.1.95
   NAD + 3-Phosphoglycerate ⇌ NADH + H+ + 3-Phosphonooxypyruvate  (cytosol)
   Genes: MVOL_RS05750

Subsystem: Glycine, serine and threonine metabolism